Organism: Oryza alta
Source: MapMan bin assignment (PLAZA 5.0)

Genes assigned to this bin (2):
- GWHGAZTO001569
- GWHGAZTO023143

MapMan bin: RNA processing > pre-mRNA splicing > spliceosome-associated non-snRNP MOS4-associated complex (MAC) > associated components > component MOS2
Identifier: 16.2.5.2.8
Parent bin: RNA processing > pre-mRNA splicing > spliceosome-associated non-snRNP MOS4-associated complex (MAC) > associated components
